Organism: Lachancea fermentati. Proteins placed by automatic annotation (unreviewed entries).

Member: tRNA 4-demethylwyosine synthase (AdoMet-dependent) (EC 4.1.3.44). Genes: LAFE_0C04456G (A0A1G4M9E6)
  N(1)-methylguanosine(37) in tRNA(Phe) + pyruvate + S-adenosyl-L-methionine = 4-demethylwyosine(37) in tRNA(Phe) + 5'-deoxyadenosine + L-methionine + CO2 + H2O [RHEA:36347]
Member: tRNA(Phe) (4-demethylwyosine(37)-C(7)) aminocarboxypropyltransferase (EC 2.5.1.114). Genes: LAFE_0E10572G (A0A1G4MDP0)
  4-demethylwyosine(37) in tRNA(Phe) + S-adenosyl-L-methionine = 4-demethyl-7-[(3S)-3-amino-3-carboxypropyl]wyosine(37) in tRNA(Phe) + S-methyl-5'-thioadenosine + H(+) [RHEA:36355]
Member: tRNA(Phe) [7-(3-amino-3-carboxypropyl)wyosine(37)-O]-methyltransferase (EC 2.1.1.290); tRNA(Phe) {7-[3-amino-3-(methoxycarbonyl)propyl]wyosine(37)-N}-methoxycarbonyltransferase (EC 2.3.1.231). Genes: LAFE_0G18668G (A0A1G4MIZ8)
  7-[(3S)-3-amino-3-carboxypropyl]wyosine(37) in tRNA(Phe) + S-adenosyl-L-methionine = 7-[(3S)-(3-amino-3-methoxycarbonyl)propyl]wyosine(37) in tRNA(Phe) + S-adenosyl-L-homocysteine [RHEA:36903]
  7-[(3S)-(3-amino-3-methoxycarbonyl)propyl]wyosine(37) in tRNA(Phe) + S-adenosyl-L-methionine + CO2 = wybutosine(37) in tRNA(Phe) + S-adenosyl-L-homocysteine + 2 H(+) [RHEA:37119]

Pathway: wybutosine-tRNA(Phe) biosynthesis (trna modification) in Lachancea fermentati.
